Pathway: Vancomycin resistance - Entomomonas sp. E2T0
KEGG pathway ento01502
Organism: Entomomonas sp. E2T0 (Prokaryotes > Bacteria > other Gammaproteobacteria > Entomomonas)
Genes are placed on KEGG's reference pathway by orthology. The organism may not use every step.
Only part of this genome's gene assignments is listed here.
Class: Human Diseases > Drug resistance: antimicrobial

[Genes]
mraY (MTZ49_00630): phospho-N-acetylmuramoyl-pentapeptide-transferase [K01000; EC 2.7.8.13]
alr (MTZ49_02580): alanine racemase [K01775; EC 5.1.1.1]
murG (MTZ49_00615): UDP-N-acetylglucosamine--N-acetylmuramyl-(pentapeptide) pyrophosphoryl-undecaprenol N-acetylglucosamine transferase [K02563; EC 2.4.1.227]
